Pathway: Bacterial chemotaxis - Paenibacillus terrae
KEGG pathway pta02030
Organism: Paenibacillus terrae (Prokaryotes > Bacteria > Bacilli > Paenibacillus)
Genes are placed on KEGG's reference pathway by orthology. The organism may not use every step.
Class: Cellular Processes > Cell motility

Chemotaxis is the process by which cells sense chemical gradients in their environment and then move towards more favorable conditions. In chemotaxis, events at the receptors control autophosphorylation of the CheA histidine kinase, and the phosphohistidine is the substrate for the response regulator CheY, which catalyzes the transfer of the phosphoryl group to a conserved aspartate. The resulting CheY-P can interact with the switch mechanism in the motor. This interaction causes a change in behavior, such as in direction or speed of rotation of flagella.

## Interactions and regulation (reference wiring, genes placed by orthology)
* Key: -> activation, -| inhibition, => induced expression, =| repressed expression, --- binding, -+- dissociation, ..> indirect effect, -/- lost interaction, ... state change.
* HPL003_18255 [cheA] -> HPL003_19550 [cheY]/HPL003_18205 [cheY]; HPL003_18250 [cheB] (phosphorylation)
* HPL003_18250 [cheB] -> HPL003_00685 [mcp] group (HPL003_00685 [mcp], HPL003_05320 [mcp], HPL003_06130 [mcp], HPL003_13280 [mcp], HPL003_14405 [mcp], HPL003_14870 [mcp], HPL003_16490 [mcp], HPL003_21160 [mcp], HPL003_17480 [mcp], HPL003_17530 [mcp], HPL003_22405 [mcp], HPL003_23870 [mcp], HPL003_24775 [mcp], HPL003_27680 [mcp], HPL003_27735 [mcp], HPL003_26245 [mcp], HPL003_26345 [mcp]) (demethylation, inhibition)
* HPL003_00685 [mcp] group -> the complex of HPL003_18260 [cheW]/HPL003_03270 [cheW] + HPL003_18255 [cheA]
* HPL003_19550 [cheY]/HPL003_18205 [cheY] ..> the complex of HPL003_18200 [fliN] + fliM + fliG
* HPL003_19550 [cheY]/HPL003_18205 [cheY] -+- HPL003_18265 [cheC]
* HPL003_18265 [cheC] --- HPL003_18270 [cheD]
* HPL003_18270 [cheD] -> HPL003_00685 [mcp] group
* the complex of HPL003_18200 [fliN] + fliM + fliG ..> the complex of HPL003_07945 [motA]/HPL003_04255 [motA] + HPL003_07940 [motB]/HPL003_04260 [motB]
* HPL003_02665 [cheR]/HPL003_23390 [cheR] -> HPL003_00685 [mcp] group (methylation, inhibition)
* HPL003_01155 [cheX] -| HPL003_19550 [cheY]/HPL003_18205 [cheY] (dephosphorylation)
* HPL003_18200 [fliN] -| HPL003_19550 [cheY]/HPL003_18205 [cheY] (dephosphorylation)
* D-Ribose -> HPL003_13470 [rbsB]/HPL003_20555 [rbsB]

## Genes
* HPL003_00685: methyl-accepting chemotaxis protein [K03406]
* HPL003_05320: methyl-accepting chemotaxis protein mcpA (H1) [K03406]
* HPL003_06130: methyl-accepting chemotaxis sensory transducer [K03406]
* HPL003_13280: methyl-accepting chemotaxis protein [K03406]
* HPL003_14405: methyl-accepting chemotaxis protein [K03406]
* HPL003_14870: methyl-accepting chemotaxis protein [K03406]
* HPL003_16490: methyl-accepting chemotaxis protein [K03406]
* HPL003_21160: methyl-accepting chemotaxis sensory transducer [K03406]
* HPL003_17480: methyl-accepting chemotaxis protein [K03406]
* HPL003_17530: methyl-accepting chemotaxis protein [K03406]
* HPL003_22405: methyl-accepting chemotaxis protein mcpA (H1) [K03406]
* HPL003_23870: methyl-accepting chemotaxis protein [K03406]
* HPL003_24775: methyl-accepting chemotaxis sensory transducer [K03406]
* HPL003_27680: histidine kinase hamp region domain-containing protein [K03406]
* HPL003_27735: histidine kinase, hamp region:cache:bacterial chemotaxis sensory transducer [K03406]
* HPL003_26245: methyl-accepting chemotaxis protein [K03406]
* HPL003_26345: methyl-accepting chemotaxis sensory transducer [K03406]
* HPL003_13470: sugar ABC transporter periplasmic protein [K10439]
* HPL003_20555: D-ribose-binding protein precursor [K10439]
* HPL003_18255: two-component sensor histidine kinase involved inchemotaxis [K03407; EC 2.7.13.3]
* HPL003_18260: chew domain-containing protein [K03408]
* HPL003_03270: chew-like domain protein [K03408]
* HPL003_19550: chemotaxis protein CheY [K03413]
* HPL003_18205: chemotaxis protein CheY [K03413]
* HPL003_18265: chemotaxis protein CheC [K03410]
* HPL003_01155: inhibitor of MCP methylation, CheC-like protein [K03409]
* HPL003_18250: chemotaxis protein CheY [K03412; EC 3.1.1.61, 3.5.1.44]
* HPL003_18270: chemotaxis protein CheD [K03411; EC 3.5.1.44]
* HPL003_02665: methylase of chemotaxis methyl-accepting protein [K00575; EC 2.1.1.80]
* HPL003_23390: mcp methyltransferase, cher-type [K00575; EC 2.1.1.80]
* fliG (HPL003_18140): flagellar motor switch protein G [K02410]
* fliM (HPL003_18195): flagellar motor switch protein FliM [K02416]
* HPL003_18200: flagellar motor switch protein fliN [K02417]
* HPL003_07945: chemotaxis motA protein (Motility protein A) [K02556]
* HPL003_04255: hypothetical protein [K02556]
* HPL003_07940: chemotaxis motB protein (Motility protein B) [K02557]
* HPL003_04260: ompa/motb domain protein [K02557]
